Organism: Thauera propionica. Proteins placed by automatic annotation (unreviewed entries).

Member: 6-carboxytetrahydropterin synthase (EC 4.1.2.50). Genes: queD (CGK74_09770, A0A235EXU5), CGK74_08425 (A0A235F0L1)
  7,8-dihydroneopterin 3'-triphosphate + H2O = 6-carboxy-5,6,7,8-tetrahydropterin + triphosphate + acetaldehyde + 2 H(+) [RHEA:27966]
Member: 7-carboxy-7-deazaguanine synthase (EC 4.3.99.3). Genes: queE (CGK74_02665, A0A235F267)
  6-carboxy-5,6,7,8-tetrahydropterin + H(+) = 7-carboxy-7-carbaguanine + NH4(+) [RHEA:27974]
Member: 7-cyano-7-deazaguanine synthase (EC 6.3.4.20). Genes: queC (CGK74_02670, A0A235F1H4)
  7-carboxy-7-carbaguanine + NH4(+) + 2 ATP = 7-cyano-7-carbaguanine + 2 AMP + 2 diphosphate + 2 H(+) [RHEA:27982]

Pathway: 7-cyano-7-deazaguanine biosynthesis (purine metabolism) in Thauera propionica.
